A KEGG organism pathway
Organism: Mycobacterium avium 104 (Prokaryotes > Bacteria > Actinomycetota > Mycobacterium)
Genes are placed on KEGG's reference pathway by orthology. The organism may not use every step.

[Interactions and regulation (reference wiring, genes placed by orthology)]
  beta-Lactam antibiotics inhibits MAV_2330 [ftsI].
  beta-Lactam antibiotics indirectly activates dppB group (dppB, dppC, dppD, MAV_0464 [oppA]).
  beta-Lactam antibiotics activates MAV_2870 [blaR1].
  MAV_2870 [blaR1] inhibits MAV_2869 [blaI].
  dppB group indirectly activates MAV_4920 [nagZ].
  MAV_4920 [nagZ] indirectly inhibits MAV_2869 [blaI].

[Genes]
  MAV_4920: Glycosyl hydrolase family protein 3 [K01207; EC 3.2.1.52]
  MAV_0464: bacterial extracellular solute-binding protein, family protein 5 [K15580]
  dppB (MAV_0465): ABC transporter, permease protein DppB [K15581]
  dppC (MAV_0466): ABC transporter, permease protein DppC [K15582]
  dppD (MAV_0467): ABC transporter, ATP-binding protein DppD [K10823, K15583]
  MAV_2870: integral membrane protein [K02172]
  MAV_2869: transcriptional repressor, CopY family protein [K02171]
  MAV_2330: Penicillin binding protein transpeptidase domain [K03587; EC 3.4.16.4]

Name of this pathway: beta-Lactam resistance - Mycobacterium avium 104
KEGG pathway mav01501
Class: Human Diseases > Drug resistance: antimicrobial
